# Monobactam biosynthesis - Campylobacter cuniculorum
KEGG pathway ccun00261
Organism: Campylobacter cuniculorum (Prokaryotes > Bacteria > Campylobacterota > Campylobacter)
The steps and any description are KEGG's general ones. This genome's genes are matched to them by orthology.
Class: Metabolism > Biosynthesis of other secondary metabolites

## Reactions
- L-Aspartate => 4-Phospho-L-aspartate. ATP + L-Aspartate <=> ADP + 4-Phospho-L-aspartate (R00480, EC 2.7.2.4). Catalysed by aspartate kinase: lysC (CCUN_0878).
- Sulfate => Adenylyl sulfate. ATP + Sulfate <=> Diphosphate + Adenylyl sulfate (R00529, EC 2.7.7.4). Catalysed by sulfate adenylyltransferase: sat (CCUN_1130).
- Pyruvate + L-Aspartate 4-semialdehyde => (2S,4S)-4-Hydroxy-2,3,4,5-tetrahydrodipicolinate. L-Aspartate 4-semialdehyde + Pyruvate <=> (2S,4S)-4-Hydroxy-2,3,4,5-tetrahydrodipicolinate + H2O (R10147, EC 4.3.3.7). Catalysed by 4-hydroxy-tetrahydrodipicolinate synthase: ctsP (CCUN_0064), dapA (CCUN_0803).
- (2S,4S)-4-Hydroxy-2,3,4,5-tetrahydrodipicolinate => 2,3,4,5-Tetrahydrodipicolinate. 2,3,4,5-Tetrahydrodipicolinate + NAD+ + H2O <=> (2S,4S)-4-Hydroxy-2,3,4,5-tetrahydrodipicolinate + NADH + H+ (R04198, EC 1.17.1.8). Catalysed by 4-hydroxy-tetrahydrodipicolinate reductase: dapB (CCUN_0833).
- (2S,4S)-4-Hydroxy-2,3,4,5-tetrahydrodipicolinate => 2,3,4,5-Tetrahydrodipicolinate. 2,3,4,5-Tetrahydrodipicolinate + NADP+ + H2O <=> (2S,4S)-4-Hydroxy-2,3,4,5-tetrahydrodipicolinate + NADPH + H+ (R04199, EC 1.17.1.8). Catalysed by 4-hydroxy-tetrahydrodipicolinate reductase: dapB.

## Other genes on the map
- asd (CCUN_1265): aspartate-semialdehyde dehydrogenase [K00133; EC 1.2.1.11]
